Organism: Halorubrum hochstenium ATCC 700873. Proteins placed by automatic annotation (unreviewed entries).

Member: GTP 3',8-cyclase (EC 4.1.99.22). Genes: moaA (C467_06522, M0FEM1)
  GTP + AH2 + S-adenosyl-L-methionine = (8S)-3',8-cyclo-7,8-dihydroguanosine 5'-triphosphate + 5'-deoxyadenosine + L-methionine + A + H(+) [RHEA:49576]
Member: cyclic pyranopterin monophosphate synthase (EC 4.6.1.17). Genes: moaC (C467_01633, M0FPI2)
  (8S)-3',8-cyclo-7,8-dihydroguanosine 5'-triphosphate = cyclic pyranopterin phosphate + diphosphate [RHEA:49580]
Other members. Genes: C467_13792 (M0F036), C467_13797 (M0F2M9)

Pathway: molybdopterin biosynthesis (cofactor biosynthesis) in Halorubrum hochstenium ATCC 700873.
